Organism: Pseudomonas cavernicola. Proteins placed by automatic annotation (unreviewed entries).

Sub-pathway: L-leucine from 3-methyl-2-oxobutanoate
Step 1 of 4: 2-isopropylmalate synthase (EC 2.3.3.13). Genes: leuA (D3879_19780, A0A418XCU5), leuA (D3879_20845, A0A418XD60)
  3-methyl-2-oxobutanoate + acetyl-CoA + H2O = (2S)-2-isopropylmalate + CoA + H(+) [RHEA:21524]
Step 2 of 4: 3-isopropylmalate dehydratase (EC 4.2.1.33). Genes: leuD (D3879_11375, A0A418XMV4), leuC (D3879_11380, A0A418XMX7)
  (2R,3S)-3-isopropylmalate = (2S)-2-isopropylmalate [RHEA:32287]
Step 3 of 4: 3-isopropylmalate dehydrogenase (EC 1.1.1.85). Genes: leuB (D3879_11365, A0A418XMW2)
  (2R,3S)-3-isopropylmalate + NAD(+) = 4-methyl-2-oxopentanoate + CO2 + NADH [RHEA:32271]
Step 4 of 4: branched-chain-amino-acid transaminase (EC 2.6.1.42). Genes: ilvE (D3879_07930, A0A418XL39)
  L-isoleucine + 2-oxoglutarate = (S)-3-methyl-2-oxopentanoate + L-glutamate [RHEA:24801]
  L-valine + 2-oxoglutarate = 3-methyl-2-oxobutanoate + L-glutamate [RHEA:24813]
  L-leucine + 2-oxoglutarate = 4-methyl-2-oxopentanoate + L-glutamate [RHEA:18321]

Pathway: L-leucine biosynthesis (amino-acid biosynthesis) in Pseudomonas cavernicola.
